Organism: Solilutibacter silvestris. Proteins placed by automatic annotation (unreviewed entries).

Other members. Genes: efp (Lysil_1429, A0A2K1Q422)

Pathway: polypeptide chain elongation (protein biosynthesis) in Solilutibacter silvestris.
